alpha-Linolenic acid metabolism in Dietzia cercidiphylli
Subsystem of 498199.7 (emmamglass/ProbioticsAndWomensHealth), a genome-scale metabolic model of Dietzia cercidiphylli. It holds 6 reactions and 3 genes.
The model file names no subsystems; reactions are grouped by the subsystem or pathway that their identifiers have in BiGG, VMH, KEGG or MetaCyc, so a group may be only a fragment of its pathway.
Identifiers like dpc:A6048_02325 are KEGG genes, often of other species, which seem to stand in for this genome's matching genes.

1. rxn07686 (rxn07686_c), EC 1.3.3.6
   FAD + OPC4-CoA <-> trans-2-Enoyl-OPC4-CoA + FADH2  (cytosol)
   Genes: dpc:A6048_02325

2. rxn07678 (rxn07678_c), EC 1.3.3.6
   OPC8-CoA + FAD <-> trans-2-Enoyl-OPC8-CoA + FADH2  (cytosol)
   Genes: dpc:A6048_02325

3. rxn07682 (rxn07682_c), EC 1.3.3.6
   OPC6-CoA + FAD <-> trans-2-Enoyl-OPC6-CoA + FADH2  (cytosol)
   Genes: dpc:A6048_02325

4. rxn07689 (rxn07689_c), EC 2.3.1.16
   (+)-7-Isojasmonic acid CoA + Acetyl-CoA <-> 3-Oxo-OPC4-CoA + CoA  (cytosol)
   Genes: dlu:A6035_10090 or dpc:A6048_10580

5. rxn07681 (rxn07681_c), EC 2.3.1.16
   OPC6-CoA + Acetyl-CoA <-> 3-Oxo-OPC8-CoA + CoA  (cytosol)
   Genes: dlu:A6035_10090 or dpc:A6048_10580

6. rxn07685 (rxn07685_c), EC 2.3.1.16
   OPC4-CoA + Acetyl-CoA <-> 3-Oxo-OPC6-CoA + CoA  (cytosol)
   Genes: dlu:A6035_10090 or dpc:A6048_10580